EMBL GEMs Kordiimonas lipolytica M41: Glutamate metabolism
Organism: Kordiimonas lipolytica M41
4 reactions and 9 genes.
The model file names no subsystems; reactions are grouped by the subsystem or pathway that their identifiers have in BiGG, VMH, KEGG or MetaCyc, so a group may be only a fragment of its pathway.

reaction | equation | compartment | EC | gene rule | PMID
GLNS: Glutamine synthetase | ATP + L-Glutamate + Ammonium -> ADP + L-Glutamine + H+ + Phosphate | cytosol | 6.3.1.2 | WP_068145900.1 or WP_068149557.1 or WP_068149581.1 or WP_082719705.1 | -
GLUN: Glutaminase | L-Glutamine + H2O -> L-Glutamate + Ammonium | cytosol | 6.3.5.5 | WP_068143885.1 or WP_068145462.1 | -
GLUDxi: Glutamate dehydrogenase  NAD | L-Glutamate + H2O + NAD+ -> 2-Oxoglutarate + H+ + NADH + Ammonium | cytosol | 1.4.1.4 | WP_068148448.1 | -
GLUSy: Glutamate synthase (NADPH) | 2-Oxoglutarate + L-Glutamine + H+ + NADPH -> 2 L-Glutamate + NADP+ | cytosol | 1.4.1.13 | WP_068151107.1 and WP_068151109.1 | -

Genes: WP_068145900.1, WP_068149557.1, WP_068149581.1, WP_082719705.1, WP_068148448.1, WP_068143885.1, WP_068145462.1, WP_068151107.1, WP_068151109.1